# Cytoskeleton organisation > microfilament network > myosin microfilament-based motor protein activities

Organism: Calamus simplicifolius
Source: MapMan bin assignment (PLAZA 5.0)

Cytoskeleton organisation > microfilament network > myosin microfilament-based motor protein activities > class XI myosin (3):
CALSI_Maker00011837 CALSI_Maker00024485 CALSI_Maker00043734

Cytoskeleton organisation > microfilament network > myosin microfilament-based motor protein activities > class VIII myosin (3):
CALSI_Maker00002903, CALSI_Maker00007610, CALSI_Maker00043650

Cytoskeleton organisation > microfilament network > myosin microfilament-based motor protein activities > myosin receptor (MyoB) (5):
CALSI_Maker00024726, CALSI_Maker00048471, CALSI_Maker00016404, CALSI_Maker00025349, CALSI_Maker00034319

Cytoskeleton organisation > microfilament network > myosin microfilament-based motor protein activities > myosin adaptor protein (MadA) (5):
CALSI_Maker00008224 CALSI_Maker00009464 CALSI_Maker00029577 CALSI_Maker00045337 CALSI_Maker00045998

Cytoskeleton organisation > microfilament network > myosin microfilament-based motor protein activities > myosin adaptor protein (MadB) (5):
CALSI_Maker00025040, CALSI_Maker00025765, CALSI_Maker00027299, CALSI_Maker00037613, CALSI_Maker00040789

Identifier: 20.2.4
Parent bin: Cytoskeleton organisation > microfilament network
Child terms with annotated genes: Cytoskeleton organisation > microfilament network > myosin microfilament-based motor protein activities > class XI myosin (3); Cytoskeleton organisation > microfilament network > myosin microfilament-based motor protein activities > class VIII myosin (3); Cytoskeleton organisation > microfilament network > myosin microfilament-based motor protein activities > myosin receptor (MyoB) (5); Cytoskeleton organisation > microfilament network > myosin microfilament-based motor protein activities > myosin adaptor protein (MadA) (5); Cytoskeleton organisation > microfilament network > myosin microfilament-based motor protein activities > myosin adaptor protein (MadB) (5)
